EMBL GEMs Leifsonia rubra CMS 76R: Exchange and demand reactions
Organism: Leifsonia rubra CMS 76R
110 reactions.

Boundary reactions, extracellular space, both ways: D-Glucose; H2O; 2',3'-Cyclic AMP; 2',3'-Cyclic UMP; 2-Dehydro-D-gluconate; H+; 2-Phosphoglycolate; 3 Hydroxyphenylacetic acid; 3-Oxoadipate; Chloride; L-Arabinose; L Arabinitol; Acetoacetate; Acetaldehyde; Acetate; Choline; Phosphate; Adenosine; Inosine; Ammonium; L-Asparagine; L-Glutamine; L-Serine; L-Threonine; L-Arginine; AMP; Cys-Gly; Maltose; D Arabinose; Fe3+; L-Lysine; Ornithine; Potassium; L-Proline; R R 2 3 Butanediol; Butyrate (n-C4:0); Benzyl alcohol; Benzoate; Calcium; Choline sulfate; Citrate; Magnesium; Mn2+; Co2+; Zinc; Succinate; Formate; CMP; CO2; L-Carnitine; Cytosine; Cu2+; O2; Diacetyl; Deoxyadenosine; DAMP; Decanoate (n-C10:0); DCMP; Deoxycytidine; DGMP; Deoxyguanosine; Dihydroxyacetone; Deoxyribose; DTMP; Octadecenoate (n-C18:1); Ethanolamine; Fe2+; Enterochelin; Fe-enterobactin; Folate; D-Fructose; Fumarate; D-Galactose; Glycine betaine; Glycerol; Guanosine; Hydrogen sulfide; Protoheme; Hexanesulfonate; L-Histidine; 4-Hydroxyphenylacetate; Taurine; IMP; Lactose; L-Lactate; Maltoheptaose; Mannotetraose; Melibiose; L-Methionine; Undecaprenyl-diphospho-N-acetylmuramoyl-(N-acetylglucosamine)-L-ala-D-glu-meso-2,6-diaminopimeloyl-D-ala-D-ala; Nitrite; UMP; Nitrate; Undecaprenyl diphosphate galactose-rhamnose-mannose-abequose-acetyl; Octanoate (n-C8:0); L-Prolinylglycine; Putrescine; Pyridoxine; Sulfate; Raffinose; Spermidine; D-Ribose; L-Rhamnose; D-Sorbitol; Sucrose; Thiamin; Trehalose; Xanthosine 5'-phosphate; Xanthosine; D-Xylose.